Pathway: C5-Branched dibasic acid metabolism - Coprococcus eutactus
KEGG pathway cev00660
Organism: Coprococcus eutactus (Prokaryotes > Bacteria > Clostridia > Coprococcus)
Projected from a reference pathway through KEGG orthologs, so not all of it need apply to this organism.
Class: Metabolism > Carbohydrate metabolism

## Isoleucine biosynthesis, pyruvate => 2-oxobutanoate (module M00535, partly present)
1. Pyruvate => (R)-2-Methylmalate. Reaction R07399. No gene is listed for this step.
2. (R)-2-Methylmalate <=> 2-Methylmaleate. (R)-2-Methylmalate <=> 2-Methylmaleate + H2O (R03896, EC 4.2.1.35). Catalysed by 3-isopropylmalate/(R)-2-methylmalate dehydratase large subunit: leuC (LK421_01760); 3-isopropylmalate/(R)-2-methylmalate dehydratase small subunit: leuD (LK421_01755).
3. 2-Methylmaleate <=> D-erythro-3-Methylmalate. 2-Methylmaleate + H2O <=> D-erythro-3-Methylmalate (R03898, EC 4.2.1.35). Catalysed by 3-isopropylmalate/(R)-2-methylmalate dehydratase large subunit: leuC; 3-isopropylmalate/(R)-2-methylmalate dehydratase small subunit: leuD.
4. D-erythro-3-Methylmalate <=> 2-Oxobutanoate. 2-Oxobutanoate + CO2 + NADH + H+ <=> D-erythro-3-Methylmalate + NAD+ (R00994, EC 1.1.1.85). Catalysed by 3-isopropylmalate dehydrogenase: leuB (LK421_01750).

## Further reactions
  Pyruvate => (S)-2-Acetolactate. (S)-2-Acetolactate + CO2 <=> 2 Pyruvate (R00226, EC 2.2.1.6). Catalysed by acetolactate synthase I/II/III large subunit: ilvB (LK421_00080), ilvB (LK421_01740); acetolactate synthase I/III small subunit: ilvN (LK421_00085), ilvN (LK421_00150).
